superpathway of pyrimidine deoxyribonucleotides de novo biosynthesis (E. coli)

Organism: Linum usitatissimum
Source: FlaxCyc enzyme list, placed on PMN pathways by enzyme name (computationally predicted pathway/genome database)

Identifier: PWY0-166
Pathway class: Pyrimidine Deoxyribonucleotide De Novo Biosynthesis
Sub-pathways: pyrimidine deoxyribonucleotides de novo biosynthesis II; pyrimidine deoxyribonucleotides de novo biosynthesis I
Evidence in the reference record: experimental

Summary (from the reference record of this pathway):
General background: The de novo biosynthesis of pyrimidine deoxyribonucleotides concerns the conversion and interconversion of the pyrimidine ribonucleotides, i.e. UDP and CDP (compare pyrimidine ribonucleotides interconversion) to their various deoxy derivatives. Pyrimidine deoxyribonucleotides are building stones of the DNA and are involved in many other cellular processes considered of vital importance for plant growth and development [PMID 16669783] [PMID 14977572]. About the pathway: Many of the enzymes involved in this pathway have not yet been characterized in Arabidopsis thaliana or in other plants in general. Insofar the pathway as a whole is not fully supported by the scientific literature. Some of the enzymes such as nucleoside-diphosphate kinases (NDK's) contributing to the depicted pathway may overlap functionally with other similar pathways. The AtNDK-2 participating in the modification of pyrimidine and purine nucleotides [PMID 12506203] [PMID 15465053] has been identified and characterized in Arabidopsis thaliana, however, the full biochemical scope in terms of suitable substrates and involvement in other biosyntheses still awaits further research. It has already been shown that NDK's influence phytochrome mediated growth and developmental processes [PMID 15561724], interact with mitogen-activated protein kinases (MAPKs) to mitigate environmental stress caused by reactive oxygen species (ROS) [PMID 12506203] and are involved in auxin-regulated processes [PMID 15927941]. The bi-functional dihydrofolat reductase (DHFR)/thymidylate synthase (TS) involved in the interconversion of dUMP and dTMP pyrimidines has been identified in Arabidopsis however its biochemically characterization remains to be carried out [PMID 8374616]. One of the enzymes committed to catalyze the first steps in this pathway, the interconversion of pyrimidines such as UDP and CDP to their deoxygenated form, i.e. ribonucleotide reductase (RNR - EC 1.17.4.1) has been found to form a heterodimer consisting of two R1 (large subunit) and two R2 (small subunit) components. The large subunit of RNR is encoded by a single gene in Arabidopsis [PMID 7821432] whereas the small subunit of RNR is encoded by a small gene family of three genes [PMID 16399800]. Both subunits have been isolated and characterized [PMID 17346262] and their molecular function to express ribonucleotide reductase activity demonstrated as a protein complex [PMID 10542051].

Steps:
[pyrimidine deoxyribonucleotides de novo biosynthesis II]
1. formate + CTP + H+ => dCTP + CO2 + H2O (EC 1.1.98.6; RXN0-723)
   no enzyme is linked to this step in the database
2. H+ + H2O + dCTP => ammonium + dUTP (EC 3.5.4.13; DCTP-DEAM-RXN)
   no enzyme is linked to this step in the database
3. formate + UTP + H+ => dUTP + CO2 + H2O (EC 1.1.98.6; RXN0-724)
   no enzyme is linked to this step in the database
4. dUTP + H2O => H+ + dUMP + diphosphate (EC 3.6.1.23, 3.6.1.9; DUTP-PYROP-RXN)
   enzyme: dUTP diphosphatase, encoded by LUS10007155.G, LUS10035477.G, LUS10010809.G
   follows step 2
5. a 5,10-methylenetetrahydrofolate + dUMP => dTMP + a 7,8-dihydrofolate (EC 2.1.1.45; THYMIDYLATESYN-RXN)
   enzyme: thymidylate synthase, encoded by LUS10040434.G, LUS10023550.G, LUS10023549.G
6. ATP + dTMP => ADP + dTDP (EC 2.7.4.12, 2.7.4.13, 2.7.4.9; DTMPKI-RXN)
   enzyme: dTMP kinase, encoded by LUS10027801.G, LUS10037825.G, LUS10017102.G, LUS10032649.G, LUS10043103.G, LUS10035500.G
7. ATP + dTDP => ADP + dTTP (EC 2.7.4.6; DTDPKIN-RXN)
   no enzyme is linked to this step in the database
8. CDP + a reduced NrdH glutaredoxin-like protein => dCDP + an oxidized NrdH glutaredoxin-like protein + H2O (EC 1.17.4.1; RIBONUCLEOSIDE-DIP-REDUCTII-RXN)
   no enzyme is linked to this step in the database
   follows step 12
9. UDP + a reduced NrdH glutaredoxin-like protein => dUDP + an oxidized NrdH glutaredoxin-like protein + H2O (EC 1.17.4.1; RXN0-722)
   no enzyme is linked to this step in the database
[pyrimidine deoxyribonucleotides de novo biosynthesis I]
10. UDP + a reduced thioredoxin => dUDP + an oxidized thioredoxin + H2O (EC 1.17.4.1; UDPREDUCT-RXN)
   enzyme: ribonucleoside-diphosphate reductase, encoded by LUS10004435.G, LUS10020845.G, LUS10033526.G, LUS10018867.G, LUS10032043.G, LUS10035209.G
11. ATP + dUDP => ADP + dUTP (EC 2.7.4.6; DUDPKIN-RXN)
   no enzyme is linked to this step in the database
12. H2O + CTP => H+ + phosphate + CDP (EC 3.6.1.15; RXN-12195)
   no enzyme is linked to this step in the database
13. CDP + a reduced thioredoxin => dCDP + an oxidized thioredoxin + H2O (EC 1.17.4.1; CDPREDUCT-RXN)
   enzyme: ribonucleoside-diphosphate reductase, encoded by LUS10004435.G, LUS10020845.G, LUS10033526.G, LUS10018867.G, LUS10032043.G, LUS10035209.G
14. ATP + dCDP => ADP + dCTP (EC 2.7.4.6; DCDPKIN-RXN)
   no enzyme is linked to this step in the database

Genes (18): LUS10007155.G, LUS10035477.G, LUS10010809.G, LUS10040434.G, LUS10023550.G, LUS10023549.G, LUS10027801.G, LUS10037825.G, LUS10017102.G, LUS10032649.G, LUS10043103.G, LUS10035500.G, LUS10004435.G, LUS10020845.G, LUS10033526.G, LUS10018867.G, LUS10032043.G, LUS10035209.G
